Organism: Lolium perenne
Source: MapMan bin assignment (PLAZA 5.0)

Genes assigned to this bin (2):
- V3.Lp_chr1_0G15720
- V3.Lp_chr1_0G17162

MapMan bin: Photosynthesis > photophosphorylation > photosystem I > assembly and maintenance > assembly factor (PPD1)
Identifier: 1.1.4.3.2
Parent bin: Photosynthesis > photophosphorylation > photosystem I > assembly and maintenance
